Organism: Mus musculus
Source: Rat Genome Database disease ontology annotations
Evidence codes: ISO sequence orthology

Genes annotated directly (6):
- Acp1 (acid phosphatase 1, soluble): ISO PMID:12231445
- Ar (androgen receptor): ISO PMID:10380986
- Arfgef1 (ARF guanine nucleotide exchange factor 1): ISO from ClinVar PMID:25741868
- Drd4 (dopamine receptor D4): ISO PMID:17587443
- Htr1b (5-hydroxytryptamine (serotonin) receptor 1B): ISO PMID:14714219
- Slc6a4 (solute carrier family 6 (neurotransmitter transporter, serotonin), member 4): ISO from ClinVar PMID:12869649

Disease: conduct disorder
A specific developmental disorder marked by a pattern of repetitive behavior wherein the rights of others or social norms are violated.
Identifier: DOID:12995
Synonyms: behavior disorder; conduct disorders
Parent terms: is a Attention Deficit and Disruptive Behavior Disorders
